L-threonine biosynthesis in Staphylothermus hellenicus DSM 12710

Class: Amino-acid biosynthesis. Proteins placed by automatic annotation (unreviewed entries).

Sub-pathway: L-threonine from L-aspartate
Step 5 of 5: threonine synthase (EC 4.2.3.1). Genes: Shell_0734 (D7DCF6)
  O-phospho-L-homoserine + H2O = L-threonine + phosphate [RHEA:10840]
